Organism: [Collinsella] massiliensis. Proteins placed by automatic annotation (unreviewed entries).

Sub-pathway: (S)-dihydroorotate from bicarbonate
Step 1 of 3: carbamoyl-phosphate synthase (glutamine-hydrolyzing) (EC 6.3.5.5); glutaminase (EC 3.5.1.2). Genes: carA (B5G02_01230, A0A1Y3XVU7)
  hydrogencarbonate + L-glutamine + 2 ATP + H2O = carbamoyl phosphate + L-glutamate + 2 ADP + phosphate + 2 H(+) [RHEA:18633]
  L-glutamine + H2O = L-glutamate + NH4(+) [RHEA:15889]
Step 1 of 3: carbamoyl-phosphate synthase (glutamine-hydrolyzing) (EC 6.3.5.5); carbamoyl-phosphate synthase (ammonia) (EC 6.3.4.16). Genes: carB (B5G02_01235, A0A1Y3XVY8)
  hydrogencarbonate + L-glutamine + 2 ATP + H2O = carbamoyl phosphate + L-glutamate + 2 ADP + phosphate + 2 H(+) [RHEA:18633]
  hydrogencarbonate + NH4(+) + 2 ATP = carbamoyl phosphate + 2 ADP + phosphate + 2 H(+) [RHEA:18029]
Step 2 of 3: aspartate carbamoyltransferase (EC 2.1.3.2). Genes: pyrB (B5G02_03100, A0A1Y3XUL8)
  carbamoyl phosphate + L-aspartate = N-carbamoyl-L-aspartate + phosphate + H(+) [RHEA:20013]
Step 3 of 3: dihydroorotase (EC 3.5.2.3). Genes: pyrC (B5G02_03095, A0A1Y3XUL7)
  (S)-dihydroorotate + H2O = N-carbamoyl-L-aspartate + H(+) [RHEA:24296]

Sub-pathway: UMP from orotate
Step 1 of 2: orotate phosphoribosyltransferase (EC 2.4.2.10). Genes: pyrE (B5G02_08110, A0A1Y3XTZ9)
  orotidine 5'-phosphate + diphosphate = orotate + 5-phospho-alpha-D-ribose 1-diphosphate [RHEA:10380]
Step 2 of 2: orotidine-5'-phosphate decarboxylase (EC 4.1.1.23). Genes: pyrF (B5G02_03080, A0A1Y3XVR7)
  orotidine 5'-phosphate + H(+) = UMP + CO2 [RHEA:11596]

Not placed at a step:
Member. Genes: pyrD (B5G02_03085, A0A1Y3XUQ5)
  (S)-dihydroorotate + A = orotate + AH2 [RHEA:18073]

Pathway: UMP biosynthesis via de novo pathway (pyrimidine metabolism) in [Collinsella] massiliensis.
